Organism: Lentibacillus salicampi. Proteins placed by automatic annotation (unreviewed entries).

Sub-pathway: L-ectoine from L-aspartate 4-semialdehyde
Step 1 of 3: diaminobutyrate--2-oxoglutarate transaminase (EC 2.6.1.76). Genes: ectB (E4U82_11795, A0A4Y9AB44)
  L-2,4-diaminobutanoate + 2-oxoglutarate = L-aspartate 4-semialdehyde + L-glutamate [RHEA:11160]
Step 2 of 3: diaminobutyrate acetyltransferase (EC 2.3.1.178). Genes: ectA (E4U82_11790, A0A4Y9AB04)
  L-2,4-diaminobutanoate + acetyl-CoA = (2S)-4-acetamido-2-aminobutanoate + CoA + H(+) [RHEA:16901]
Step 3 of 3: ectoine synthase (EC 4.2.1.108). Genes: ectC (E4U82_11800, A0A4Y9A9L8)
  (2S)-4-acetamido-2-aminobutanoate = L-ectoine + H2O [RHEA:17281]

Pathway: ectoine biosynthesis (amine and polyamine biosynthesis) in Lentibacillus salicampi.
